27 > 11 > 2 > 1
Solanum tuberosum, MapMan bin assignment (Mercator4 v7, UniTato)

Identifier: 27.11.2.1
Parent bin: Multi-process regulation > UPR (Unfolded Protein Response) signalling > S1P/S2P-bZIP17/28 pathway

Genes assigned to this bin (3):
- Soltu.DM.09G006520
- Soltu.DM.10G021180
- Soltu.DM.10G021190
